AGORA2 Bacteroides stercoris ERR2230062: Terpenoid backbone biosynthesis
Organism: Bacteroides stercoris ERR2230062
12 reactions and 8 genes.

- Glyceraldehyde 3-phosphate + proton + Pyruvate → Carbon dioxide + 1-deoxy-D-xylulose 5-phosphate in the cytosol. 1-deoxy-D-xylulose 5-phosphate synthase (EC 4.1.3.37), encoded by ERR2230062.contigs.RAST.CDS.3252 or ERR2230062.contigs.RAST.CDS.999. MetaNetX MNXR55306.
- 1-deoxy-D-xylulose 5-phosphate + proton + Nicotinamide adenine dinucleotide phosphate - reduced ⇌ 2-C-methyl-D-erythritol 4-phosphate + Nicotinamide adenine dinucleotide phosphate in the cytosol. 1-deoxy-D-xylulose reductoisomerase, reversible (EC 1.1.1.267), encoded by ERR2230062.contigs.RAST.CDS.1069. MetaNetX MNXR1818.
- 2-C-methyl-D-erythritol 4-phosphate + CTP + proton → 4-(cytidine 5-diphospho)-2-C-methyl-D-erythritol + Diphosphate in the cytosol. 2-C-methyl-D-erythritol 4-phosphate cytidylyltransferase (EC 2.7.7.60), encoded by ERR2230062.contigs.RAST.CDS.150. MetaNetX MNXR69431.
- 4-(cytidine 5-diphospho)-2-C-methyl-D-erythritol + ATP → 2-phospho-4-(cytidine 5-diphospho)-2-C-methyl-D-erythritol + ADP + proton in the cytosol. 4-(cytidine 5-diphospho)-2-C-methyl-D-erythritol kinase (EC 2.7.1.148), encoded by ERR2230062.contigs.RAST.CDS.2821. MetaNetX MNXR1102.
- 2-phospho-4-(cytidine 5-diphospho)-2-C-methyl-D-erythritol → 2-C-methyl-D-erythritol 2,4-cyclodiphosphate + CMP in the cytosol. 2-C-methyl-D-erythritol 2,4-cyclodiphosphate synthase (EC 4.6.1.12), encoded by ERR2230062.contigs.RAST.CDS.2708. MetaNetX MNXR3474.
- 2-C-methyl-D-erythritol 2,4-cyclodiphosphate + Nicotinamide adenine dinucleotide - reduced → 1-hydroxy-2-methyl-2-(E)-butenyl 4-diphosphate + Water + Nicotinamide adenine dinucleotide in the cytosol. 2C-methyl-D-erythritol 2,4 cyclodiphosphate dehydratase (EC 1.17.7.1), encoded by ERR2230062.contigs.RAST.CDS.3202. MetaNetX MNXR55700.
- 1-hydroxy-2-methyl-2-(E)-butenyl 4-diphosphate + proton + Nicotinamide adenine dinucleotide - reduced → Dimethylallyl diphosphate + Water + Nicotinamide adenine dinucleotide in the cytosol. 1-hydroxy-2-methyl-2-(E)-butenyl 4-diphosphate reductase (dmpp) (EC 1.17.1.2), encoded by ERR2230062.contigs.RAST.CDS.2183. MetaNetX MNXR68731.
- 1-hydroxy-2-methyl-2-(E)-butenyl 4-diphosphate + proton + Nicotinamide adenine dinucleotide phosphate - reduced ⇌ Dimethylallyl diphosphate + Water + Nicotinamide adenine dinucleotide phosphate in the cytosol. 4-hydroxy-3-methylbut-2-enyl diphosphate reductase (NADP), reversible (EC 1.17.1.2), encoded by ERR2230062.contigs.RAST.CDS.2183. MetaNetX MNXR71767.
- 1-hydroxy-2-methyl-2-(E)-butenyl 4-diphosphate + proton + Nicotinamide adenine dinucleotide - reduced → Water + Isopentenyl diphosphate + Nicotinamide adenine dinucleotide in the cytosol. 1-hydroxy-2-methyl-2-(E)-butenyl 4-diphosphate reductase (ipdp) (EC 1.17.1.2), encoded by ERR2230062.contigs.RAST.CDS.2183. MetaNetX MNXR55660.
- all-trans-Heptaprenyl diphosphate + Isopentenyl diphosphate → all-trans-Octaprenyl diphosphate + Diphosphate in the cytosol. all-trans-Heptaprenyltransferase (EC 2.5.1.90), no gene assigned. MetaNetX MNXR74518.
- Farnesyl diphosphate + 4 Isopentenyl diphosphate → all-trans-Heptaprenyl diphosphate + 4 Diphosphate in the cytosol. prenyl transferase (EC 2.5.1.30), no gene assigned.
- 1-hydroxy-2-methyl-2-(E)-butenyl 4-diphosphate + proton + Nicotinamide adenine dinucleotide phosphate - reduced → Water + Isopentenyl diphosphate + Nicotinamide adenine dinucleotide phosphate in the cytosol. isopentenyl-diphosphateNAD(P)+ oxidoreductase (EC 1.17.1.2), encoded by ERR2230062.contigs.RAST.CDS.2183. MetaNetX MNXR57060.